ecMitoYeast_batch (mitoYeast-GEM): Folate biosynthesis
Organism: Saccharomyces cerevisiae S288C
17 reactions and 9 genes.

- chorismate + L-glutamine + 0.01634 holo_prot_P37254 => 4-amino-4-deoxychorismate + L-glutamate in the cytoplasm. 4-amino-4-deoxychorismate synthase (No1), encoded by ABZ1 [YNR033W].
- 7,8-dihydropteroate + ATP + L-glutamate + 0.022878 holo_prot_Q12676 => ADP + dihydrofolic acid + H+ + phosphate in the cytoplasm. dihydrofolate synthase (No1), encoded by FOL3 [YMR113W].
- dihydrofolic acid + H+ + NADPH + 4.5612e-06 holo_prot_P07807 => NADP(+) + THF in the cytoplasm. dihydrofolate reductase (No1), encoded by DFR1 [YOR236W].
- ATP + L-glutamate + THF => pmet_r_1031 in the cytoplasm. tetrahydrofolate:L-glutamate gamma-ligase (ADP-forming) (arm), encoded by RMA1 [YKL132C] or MET7 [YOR241W].
- 0.00013889 holo_prot_P36001 + pmet_r_1031 => 5,6,7,8-tetrahydrofolyl-L-glutamic acid + ADP + H+ + phosphate in the cytoplasm. tetrahydrofolate:L-glutamate gamma-ligase (ADP-forming) (No1), encoded by RMA1 [YKL132C].
- 5,6,7,8-tetrahydrofolyl-L-glutamic acid + ADP + H+ + phosphate => pmet_r_1031_REV in the cytoplasm. tetrahydrofolate:L-glutamate gamma-ligase (ADP-forming) (reversible) (arm), encoded by RMA1 [YKL132C] or MET7 [YOR241W].
- 0.00013889 holo_prot_P36001 + pmet_r_1031_REV => ATP + L-glutamate + THF in the cytoplasm. tetrahydrofolate:L-glutamate gamma-ligase (ADP-forming) (reversible) (No1), encoded by RMA1 [YKL132C].
- 0.00013889 holo_prot_Q08645 + pmet_r_1031_REV => ATP + L-glutamate + THF in the cytoplasm. tetrahydrofolate:L-glutamate gamma-ligase (ADP-forming) (reversible) (No2), encoded by MET7 [YOR241W].
- 0.00013889 holo_prot_Q08645 + pmet_r_1031 => 5,6,7,8-tetrahydrofolyl-L-glutamic acid + ADP + H+ + phosphate in the cytoplasm. tetrahydrofolate:L-glutamate gamma-ligase (ADP-forming) (No2), encoded by MET7 [YOR241W].
- dihydrofolic acid + H+ + NADPH + 4.5612e-06 holo_prot_P07807 => NADP(+) + THF in the mitochondrion. dihydrofolate reductase (No1), encoded by DFR1 [YOR236W].
- 7,8-dihydroneopterin + 0.0033875 holo_prot_P53848 => 2-amino-6-(hydroxymethyl)-7,8-dihydropteridin-4-ol + glycolaldehyde in the mitochondrion. dihydroneopterin aldolase (No1), encoded by FOL1 [YNL256W].
- 2-amino-6-(hydroxymethyl)-7,8-dihydropteridin-4-ol + ATP + 0.00012121 holo_prot_P53848 => (2-amino-4-hydroxy-7,8-dihydropteridin-6-yl)methyl trihydrogen diphosphate + AMP + H+ in the mitochondrion. 2-amino-4-hydroxy-6-hydroxymethyldihydropteridine diphosphokinase (No1), encoded by FOL1 [YNL256W].
- (2-amino-4-hydroxy-7,8-dihydropteridin-6-yl)methyl trihydrogen diphosphate + 4-aminobenzoate + 0.0025484 holo_prot_P53848 => 7,8-dihydropteroate + diphosphate in the mitochondrion. dihydropteroate synthase (No1), encoded by FOL1 [YNL256W].
- 2-amino-6-(hydroxymethyl)-7,8-dihydropteridin-4-ol + 4-aminobenzoate + 0.0025484 holo_prot_P53848 => 7,8-dihydropteroate + H2O in the mitochondrion. dihydropteroate synthase (No1), encoded by FOL1 [YNL256W].
- GTP + H2O + 0.0071225 holo_prot_P51601 => 7,8-dihydroneopterin 3'-triphosphate + formate + H+ in the cytoplasm. GTP cyclohydrolase I (No1), encoded by FOL2 [YGR267C].
- 7,8-dihydroneopterin 3'-triphosphate + 3 H2O + 2.3511e-06 holo_prot_P11491 => 7,8-dihydroneopterin + 2 H+ + 3 phosphate in the cytoplasm. alkaline phosphatase (dihydroneopterin) (No1), encoded by PHO8 [YDR481C].
- GTP + 3 H2O + 6.43e-07 holo_prot_P38066 => 2,5-diamino-4-hydroxy-6-(5-phosphoribosylamino)pyrimidine + diphosphate + formate + 2 H+ in the cytoplasm. GTP cyclohydrolase II (No1), encoded by RIB1 [YBL033C].

Genes: FOL1, ABZ1, PHO8, DFR1, FOL3, FOL2, RIB1, RMA1, MET7